Methylglyoxal degradation in Sinocyclocheilus anshuiensis

Class: Secondary metabolite metabolism. Proteins placed by automatic annotation (unreviewed entries).

Sub-pathway: (R)-lactate from methylglyoxal
Step 1 of 2: lactoylglutathione lyase (EC 4.4.1.5). Genes: LOC107667967 (A0A671KDZ9), LOC107679178 (A0A671KPP8)
  (R)-S-lactoylglutathione = methylglyoxal + glutathione [RHEA:19069]
